Pathway: Terpenoid backbone biosynthesis - Pseudomonas palleroniana
KEGG pathway ppae00900
Organism: Pseudomonas palleroniana (Prokaryotes > Bacteria > other Gammaproteobacteria > Pseudomonas)
Projected from a reference pathway through KEGG orthologs, so not all of it need apply to this organism.
Class: Metabolism > Metabolism of terpenoids and polyketides

C5 isoprenoid biosynthesis, non-mevalonate pathway (module M00096, partly present)
1) D-Glyceraldehyde 3-phosphate + Pyruvate <=> 1-Deoxy-D-xylulose 5-phosphate. Pyruvate + D-Glyceraldehyde 3-phosphate <=> 1-Deoxy-D-xylulose 5-phosphate + CO2 (R05636, EC 2.2.1.7). Catalysed by 1-deoxy-D-xylulose-5-phosphate synthase: dxs (LDL65_07750).
2) 1-Deoxy-D-xylulose 5-phosphate => 2-C-Methyl-D-erythritol 4-phosphate. 2-C-Methyl-D-erythritol 4-phosphate + NADP+ <=> 1-Deoxy-D-xylulose 5-phosphate + NADPH + H+ (R05688, EC 1.1.1.267). Catalysed by 1-deoxy-D-xylulose-5-phosphate reductoisomerase: ispC (LDL65_17500).
3) 2-C-Methyl-D-erythritol 4-phosphate => 4-(Cytidine 5'-diphospho)-2-C-methyl-D-erythritol. 2-C-Methyl-D-erythritol 4-phosphate + CTP <=> 4-(Cytidine 5'-diphospho)-2-C-methyl-D-erythritol + Diphosphate (R05633, EC 2.7.7.60). Catalysed by 2-C-methyl-D-erythritol 4-phosphate cytidylyltransferase: ispD (LDL65_17580).
4) 4-(Cytidine 5'-diphospho)-2-C-methyl-D-erythritol => 2-Phospho-4-(cytidine 5'-diphospho)-2-C-methyl-D-erythritol. 4-(Cytidine 5'-diphospho)-2-C-methyl-D-erythritol + ATP <=> 2-Phospho-4-(cytidine 5'-diphospho)-2-C-methyl-D-erythritol + ADP (R05634, EC 2.7.1.148). Catalysed by 4-diphosphocytidyl-2-C-methyl-D-erythritol kinase: ispE (LDL65_14975).
5) 2-Phospho-4-(cytidine 5'-diphospho)-2-C-methyl-D-erythritol => 2-C-Methyl-D-erythritol 2,4-cyclodiphosphate. 2-Phospho-4-(cytidine 5'-diphospho)-2-C-methyl-D-erythritol <=> 2-C-Methyl-D-erythritol 2,4-cyclodiphosphate + CMP (R05637, EC 4.6.1.12). Catalysed by 2-C-methyl-D-erythritol 2,4-cyclodiphosphate synthase: ispF (LDL65_17600).
6) 2-C-Methyl-D-erythritol 2,4-cyclodiphosphate => 1-Hydroxy-2-methyl-2-butenyl 4-diphosphate. 2-C-Methyl-D-erythritol 2,4-cyclodiphosphate + 2 Reduced ferredoxin <=> 1-Hydroxy-2-methyl-2-butenyl 4-diphosphate + H2O + 2 Oxidized ferredoxin (R08689, EC 1.17.7.1). Catalysed by (E)-4-hydroxy-3-methylbut-2-enyl-diphosphate synthase: ispG (LDL65_05845). Alternatively: 1-Hydroxy-2-methyl-2-butenyl 4-diphosphate + H2O + Oxidized flavodoxin <=> 2-C-Methyl-D-erythritol 2,4-cyclodiphosphate + Reduced flavodoxin (R10859, EC 1.17.7.3). Catalysed by (E)-4-hydroxy-3-methylbut-2-enyl-diphosphate synthase: ispG.
7) 1-Hydroxy-2-methyl-2-butenyl 4-diphosphate => Isopentenyl diphosphate. 1-Hydroxy-2-methyl-2-butenyl 4-diphosphate + 2 Reduced ferredoxin + 2 H+ <=> Isopentenyl diphosphate + 2 Oxidized ferredoxin + H2O (R05884, EC 1.17.7.4). Catalysed by 4-hydroxy-3-methylbut-2-en-1-yl diphosphate reductase: ispH (LDL65_15165).
8) Isopentenyl diphosphate <=> Dimethylallyl diphosphate. Reaction R01123. No gene is listed for this step.

C10-C20 isoprenoid biosynthesis, bacteria (module M00364, partly present)
1) Dimethylallyl diphosphate + Isopentenyl diphosphate => Geranyl diphosphate. Dimethylallyl diphosphate + Isopentenyl diphosphate <=> Diphosphate + Geranyl diphosphate (R01658, EC 2.5.1.1). Catalysed by geranylgeranyl diphosphate synthase, type II: ispA (LDL65_07745).
2) Geranyl diphosphate + Isopentenyl diphosphate => trans,trans-Farnesyl diphosphate. Geranyl diphosphate + Isopentenyl diphosphate <=> Diphosphate + trans,trans-Farnesyl diphosphate (R02003, EC 2.5.1.10). Catalysed by geranylgeranyl diphosphate synthase, type II: ispA.
3) trans,trans-Farnesyl diphosphate + Isopentenyl diphosphate => Geranylgeranyl diphosphate. trans,trans-Farnesyl diphosphate + Isopentenyl diphosphate <=> Diphosphate + Geranylgeranyl diphosphate (R02061, EC 2.5.1.29). Catalysed by geranylgeranyl diphosphate synthase, type II: ispA.

Further reactions
* Acetyl-CoA <=> Acetoacetyl-CoA. 2 Acetyl-CoA <=> CoA + Acetoacetyl-CoA (R00238, EC 2.3.1.9). Catalysed by acetyl-CoA C-acetyltransferase: LDL65_03550, LDL65_14495, LDL65_21115, LDL65_22135, LDL65_25760, LDL65_26885.
* trans-Anhydromevalonate 5-phosphate => Isopentenyl phosphate. trans-Anhydromevalonate 5-phosphate <=> Isopentenyl phosphate + CO2 (R12895, EC 4.1.1.126). Catalysed by flavin prenyltransferase: ubiX (LDL65_07610).
* 1-Hydroxy-2-methyl-2-butenyl 4-diphosphate => Dimethylallyl diphosphate. Dimethylallyl diphosphate + 2 Oxidized ferredoxin + H2O <=> 1-Hydroxy-2-methyl-2-butenyl 4-diphosphate + 2 Reduced ferredoxin + 2 H+ (R08210, EC 1.17.7.4). Catalysed by 4-hydroxy-3-methylbut-2-en-1-yl diphosphate reductase: ispH.
* trans,trans-Farnesyl diphosphate => di-trans,poly-cis-Undecaprenyl diphosphate. trans,trans-Farnesyl diphosphate + 8 Isopentenyl diphosphate <=> di-trans,poly-cis-Undecaprenyl diphosphate + 8 Diphosphate (R06447, EC 2.5.1.31). Catalysed by undecaprenyl diphosphate synthase: uppS (LDL65_17490).
* trans,trans-Farnesyl diphosphate => all-trans-Octaprenyl diphosphate. trans,trans-Farnesyl diphosphate + 5 Isopentenyl diphosphate <=> all-trans-Octaprenyl diphosphate + 5 Diphosphate (R09248, EC 2.5.1.90). Catalysed by octaprenyl-diphosphate synthase: LDL65_06390.
